L-methionine biosynthesis via salvage pathway in Massilia forsythiae

Class: Amino-acid biosynthesis. Proteins placed by automatic annotation (unreviewed entries).

Other members. Genes: HH212_08085 (A0A7Z2VVC5)
